A KEGG organism pathway
Organism: Myxococcus virescens (Prokaryotes > Bacteria > Myxococcota > Myxococcus)
The steps and any description are KEGG's general ones. This genome's genes are matched to them by orthology.
Only part of this genome's gene assignments is listed here.

Reaction sequence 1 (genes listed for only part of it):
1) Tetrahydrofolate <=> 5,10-Methylenetetrahydrofolate. 5,10-Methylenetetrahydrofolate + Glycine + H2O <=> Tetrahydrofolate + L-Serine (R00945, EC 2.1.2.1). Catalysed by glycine hydroxymethyltransferase: glyA (ACN6A1_12760).
2) 5,10-Methylenetetrahydrofolate <=> 5,10-Methenyltetrahydrofolate. 5,10-Methylenetetrahydrofolate + NADP+ <=> 5,10-Methenyltetrahydrofolate + NADPH (R01220, EC 1.5.1.5). Catalysed by methylenetetrahydrofolate dehydrogenase (NADP+) / methenyltetrahydrofolate cyclohydrolase: folD (ACN6A1_21255), folD (ACN6A1_25265).
3) 5,10-Methenyltetrahydrofolate <=> 10-Formyltetrahydrofolate. 5,10-Methenyltetrahydrofolate + H2O <=> 10-Formyltetrahydrofolate + H+ (R01655, EC 3.5.4.9). Catalysed by methylenetetrahydrofolate dehydrogenase (NADP+) / methenyltetrahydrofolate cyclohydrolase: folD.
4) 10-Formyltetrahydrofolate <=> Tetrahydrofolate. Reaction R00943.

Reaction sequence 2 (genes listed for only part of it):
1) L-Methionine => S-Adenosyl-L-methionine. Orthophosphate + Diphosphate + S-Adenosyl-L-methionine <=> ATP + L-Methionine + H2O (R00177, EC 2.5.1.6). Catalysed by S-adenosylmethionine synthetase: metK (ACN6A1_04035).
2) S-Adenosyl-L-methionine => S-Adenosyl-L-homocysteine. Reaction R04858.
3) S-Adenosyl-L-homocysteine => L-Homocysteine. S-Adenosyl-L-homocysteine + H2O <=> Adenosine + L-Homocysteine (R00192, EC 3.13.2.1). Catalysed by adenosylhomocysteinase: ahcY (ACN6A1_04040).
4) L-Serine + L-Homocysteine => L-Cystathionine. Reaction R01290.

Further reactions:
  L-Cystathionine => L-Cysteine. L-Cystathionine + H2O <=> L-Cysteine + Ammonia + 2-Oxobutanoate (R01001, EC 4.4.1.1). Catalysed by cystathionine gamma-lyase: ACN6A1_26000; cystathionine gamma-lyase / homocysteine desulfhydrase: ACN6A1_31845.
  5-Methyltetrahydrofolate <=> Tetrahydrofolate. 5-Methyltetrahydrofolate + L-Homocysteine <=> Tetrahydrofolate + L-Methionine (R00946, EC 2.1.1.13). Catalysed by 5-methyltetrahydrofolate--homocysteine methyltransferase: metH (ACN6A1_26365).
  Tetrahydrofolate <=> 5,10-Methylenetetrahydrofolate. [Protein]-S8-aminomethyldihydrolipoyllysine + Tetrahydrofolate <=> Dihydrolipoylprotein + 5,10-Methylenetetrahydrofolate + Ammonia (R04125, EC 2.1.2.10). Catalysed by glycine cleavage system T protein (aminomethyltransferase): ACN6A1_04955.
  5,10-Methylenetetrahydrofolate => 5-Methyltetrahydrofolate. 5-Methyltetrahydrofolate + NAD+ <=> 5,10-Methylenetetrahydrofolate + NADH + H+ (R07168, EC 1.5.1.54). Catalysed by methylenetetrahydrofolate reductase (NADH): metF (ACN6A1_21225).
  5,10-Methenyltetrahydrofolate => Folinic acid. Folinic acid <=> 5,10-Methenyltetrahydrofolate + H2O (R02300, EC 2.1.2.10). Catalysed by glycine cleavage system T protein (aminomethyltransferase): ACN6A1_04955.
  5,10-Methenyltetrahydrofolate => Tetrahydrofolate. 5'-Phosphoribosylglycinamide + 5,10-Methenyltetrahydrofolate + H2O <=> 5'-Phosphoribosyl-N-formylglycinamide + Tetrahydrofolate (R04326, EC 2.1.2.2). Catalysed by phosphoribosylglycinamide formyltransferase 1: purN (ACN6A1_22915).
  10-Formyltetrahydrofolate <=> Tetrahydrofolate. 10-Formyltetrahydrofolate + 5'-Phosphoribosylglycinamide <=> Tetrahydrofolate + 5'-Phosphoribosyl-N-formylglycinamide (R04325, EC 2.1.2.2). Catalysed by phosphoribosylglycinamide formyltransferase 1: purN.
  10-Formyltetrahydrofolate <=> Tetrahydrofolate. 10-Formyltetrahydrofolate + 1-(5'-Phosphoribosyl)-5-amino-4-imidazolecarboxamide <=> Tetrahydrofolate + 1-(5'-Phosphoribosyl)-5-formamido-4-imidazolecarboxamide (R04560, EC 2.1.2.3). Catalysed by phosphoribosylaminoimidazolecarboxamide formyltransferase / IMP cyclohydrolase: purH (ACN6A1_21860).

Other genes on the map:
  gcvP (ACN6A1_21210): glycine cleavage system P protein (glycine dehydrogenase) [K00281; EC 1.4.4.2]
  lpdA (ACN6A1_15470): dihydrolipoyl dehydrogenase [K00382; EC 1.8.1.4]
  gcvH (ACN6A1_21215): glycine cleavage system H protein [K02437]

This pathway is One carbon pool by folate - Myxococcus virescens.
KEGG pathway mvh00670
Class: Metabolism > Metabolism of cofactors and vitamins

Modules complete in this genome:
  Glycine cleavage system (M00621)
